Organism: uncultured Candidatus Poseidoniales archaeon, genome GCA_000246735.1 (Thermoplasmatota); 4 of 11 orthologous groups of one pathway present.

- Gdh, Glucose 1-dehydrogenase (COG1063; EC 1.1.1.47): MG2_1630 (EHR77218.1, 350 aa)
- CutA, Glyceraldehyde dehydrogenase large chain (COG1529; EC 1.2.99.8): MG2_0570 (EHR76158.1, 936 aa)
- CutB, Glyceraldehyde dehydrogenase medium chain (COG1319; EC 1.2.99.8): MG2_0571 (EHR76159.1, 324 aa)
- CutC, Glyceraldehyde dehydrogenase small chain (COG2080; EC 1.2.99.8): MG2_0569 (EHR76157.1, 200 aa)
Not found in this genome: Gld (COG2303), Gnl (COG3386), GntK (COG3265), GntF (COG1070), Gad (COG4948), GckA (COG2379), GarK (COG1929)

Pathway or system: Non-phosphorylated Entner-Doudoroff pathway.
